Organism: Fomitopsis schrenkii. Proteins placed by automatic annotation (unreviewed entries).

Member: ribonucleoside-diphosphate reductase (EC 1.17.4.1). Genes: FOMPIDRAFT_1130215 (S8FDH0)
  a 2'-deoxyribonucleoside 5'-diphosphate + [thioredoxin]-disulfide + H2O = a ribonucleoside 5'-diphosphate + [thioredoxin]-dithiol [RHEA:23252]

Pathway: DNA replication (genetic information processing) in Fomitopsis schrenkii.
